Organism: Homo sapiens

Predicted complexes listed under this subunit:
- [this subunit], Q6ZVP2 [hu.MAP3]

Subunit: WNT9A